A KEGG organism pathway
Organism: Paraburkholderia tropica (Prokaryotes > Bacteria > Betaproteobacteria > Paraburkholderia)
Projected from a reference pathway through KEGG orthologs, so not all of it need apply to this organism.
Only part of this genome's gene assignments is listed here.

## Genes
ligA (G5S35_06465): DNA ligase (NAD+) [K01972; EC 6.5.1.2]
polA (G5S35_22510): DNA polymerase I [K02335; EC 2.7.7.7]
uvrB (G5S35_09535): excinuclease ABC subunit B [K03702]
uvrC (G5S35_09885): excinuclease ABC subunit C [K03703]
mfd (G5S35_07500): transcription-repair coupling factor (superfamily II helicase) [K03723; EC 5.6.2.4]
G5S35_05505: ATP-dependent DNA helicase [K10844; EC 5.6.2.3]

This pathway is Nucleotide excision repair - Paraburkholderia tropica.
KEGG pathway ptro03420
Class: Genetic Information Processing > Replication and repair
